Inositol phosphate metabolism - Acinetobacter suaedae
KEGG pathway asue00562
Organism: Acinetobacter suaedae (Prokaryotes > Bacteria > other Gammaproteobacteria > Acinetobacter)
Derived from the reference map by orthology, which does not show that the pathway is active here.
Only part of this genome's gene assignments is listed here.
Class: Metabolism > Carbohydrate metabolism

Reactions
1-Phosphatidyl-D-myo-inositol => Inositol 1-phosphate. 1-Phosphatidyl-D-myo-inositol + H2O <=> Inositol 1-phosphate + 1,2-Diacyl-sn-glycerol (R03332, EC 3.1.4.3). Catalysed by phospholipase C: F2A31_15405.
